Organism: Glycocaulis alkaliphilus. Proteins placed by automatic annotation (unreviewed entries).

Sub-pathway: (R)-pantoate from 3-methyl-2-oxobutanoate
Step 1 of 2: 3-methyl-2-oxobutanoate hydroxymethyltransferase (EC 2.1.2.11). Genes: panB (X907_0788, A0A3T0E7M9)
  (6R)-5,10-methylene-5,6,7,8-tetrahydrofolate + 3-methyl-2-oxobutanoate + H2O = 2-dehydropantoate + (6S)-5,6,7,8-tetrahydrofolate [RHEA:11824]

Sub-pathway: beta-alanine from L-aspartate
Step 1 of 1: aspartate 1-decarboxylase (EC 4.1.1.11). Genes: panD (X907_0951, A0A3T0E7W1)
  L-aspartate + H(+) = beta-alanine + CO2 [RHEA:19497]

Sub-pathway: (R)-pantothenate from (R)-pantoate and beta-alanine
Step 1 of 1: pantoate--beta-alanine ligase (AMP-forming) (EC 6.3.2.1). Genes: panC (X907_1300, A0A3T0E931)
  (R)-pantoate + beta-alanine + ATP = (R)-pantothenate + AMP + diphosphate + H(+) [RHEA:10912]

Pathway: (R)-pantothenate biosynthesis (cofactor biosynthesis) in Glycocaulis alkaliphilus.
